MapMan bin: Protein biosynthesis > ribosome biogenesis > small ribosomal subunit (SSU) > SSU processome > pre-40S ribosomal subunit nuclear export
Species: Carica papaya
Database: MapMan bin assignment (PLAZA 5.0)
Identifier: 17.1.3.2.2
Parent bin: Protein biosynthesis > ribosome biogenesis > small ribosomal subunit (SSU) > SSU processome
Child terms with annotated genes: Protein biosynthesis > ribosome biogenesis > small ribosomal subunit (SSU) > SSU processome > pre-40S ribosomal subunit nuclear export > export factor (Ltv1) (3); Protein biosynthesis > ribosome biogenesis > small ribosomal subunit (SSU) > SSU processome > pre-40S ribosomal subunit nuclear export > export factor (Dim2) (1); Protein biosynthesis > ribosome biogenesis > small ribosomal subunit (SSU) > SSU processome > pre-40S ribosomal subunit nuclear export > protein kinase (RIO2) (1)

Protein biosynthesis > ribosome biogenesis > small ribosomal subunit (SSU) > SSU processome > pre-40S ribosomal subunit nuclear export > export factor (Ltv1) (3):
- Cpa.g.sc1191.1
- Cpa.g.sc140.19
- Cpa.g.sc147.12

Protein biosynthesis > ribosome biogenesis > small ribosomal subunit (SSU) > SSU processome > pre-40S ribosomal subunit nuclear export > export factor (Dim2) (1):
Cpa.g.sc19.128

Protein biosynthesis > ribosome biogenesis > small ribosomal subunit (SSU) > SSU processome > pre-40S ribosomal subunit nuclear export > protein kinase (RIO2) (1):
- Cpa.g.sc9.237
